Pathway: Ether lipid metabolism - Eurytemora carolleeae
KEGG pathway eaf00565
Organism: Eurytemora carolleeae (Eukaryotes > Animals > other Arthropods > Crustaceans)
Genes are placed on KEGG's reference pathway by orthology. The organism may not use every step.
Class: Metabolism > Lipid metabolism

Reactions:
O-1-Alk-1-enyl-2-acyl-sn-glycero-3-phosphoethanolamine => 1-(1-Alkenyl)-sn-glycero-3-phosphoethanolamine. O-1-Alk-1-enyl-2-acyl-sn-glycero-3-phosphoethanolamine + H2O <=> 1-(1-Alkenyl)-sn-glycero-3-phosphoethanolamine + Carboxylate (R07379, EC 3.1.1.4). Catalysed by secretory phospholipase A2: GXIVsPLA2 (111697583), 111706257, 111708238, 111711922, 111716294; phospholipase B1, membrane-associated: 111697031; calcium-independent phospholipase A2: iPLA2-VIA (111710089).
1-(1-Alkenyl)-sn-glycero-3-phosphoethanolamine => 1-(1-Alkenyl)-sn-glycerol. 1-(1-Alkenyl)-sn-glycero-3-phosphoethanolamine + H2O <=> 1-(1-Alkenyl)-sn-glycerol + Ethanolamine phosphate (R07380, EC 3.1.4.-). Catalysed by ectonucleotide pyrophosphatase/phosphodiesterase family member 6: 111700330, 111710709.
1-(1-Alkenyl)-sn-glycero-3-phosphoethanolamine => 1-(1-Alkenyl)-sn-glycero-3-phosphate. 1-(1-Alkenyl)-sn-glycero-3-phosphoethanolamine + H2O <=> 1-(1-Alkenyl)-sn-glycero-3-phosphate + Ethanolamine (R07388, EC 3.1.4.39). Catalysed by lysophospholipase D: 111698958.
O-1-Alk-1-enyl-2-acyl-sn-glycero-3-phosphoethanolamine <=> 1-Alkenyl-2-acylglycerol. O-1-Alk-1-enyl-2-acyl-sn-glycero-3-phosphoethanolamine + CMP <=> 1-Alkenyl-2-acylglycerol + CDP-ethanolamine (R07384, EC 2.7.8.1). Catalysed by ethanolaminephosphotransferase: 111712615; choline/ethanolamine phosphotransferase: bbc (111704072).
O-1-Alk-1-enyl-2-acyl-sn-glycero-3-phosphoethanolamine => 2-Acyl-1-(1-alkenyl)-sn-glycero-3-phosphate. O-1-Alk-1-enyl-2-acyl-sn-glycero-3-phosphoethanolamine + H2O <=> 2-Acyl-1-(1-alkenyl)-sn-glycero-3-phosphate + Ethanolamine (R07385, EC 3.1.4.4). Catalysed by phospholipase D1/2: 111695629, 111698486, 111698596, 111714975; phospholipase D3/4: 111705186.
1-Alkyl-2-acetyl-sn-glycerol => 2-Acetyl-1-alkyl-sn-glycero-3-phosphocholine. CDP-choline + 1-Alkyl-2-acetyl-sn-glycerol <=> CMP + 2-Acetyl-1-alkyl-sn-glycero-3-phosphocholine (R04321, EC 2.7.8.2). Catalysed by choline/ethanolamine phosphotransferase: bbc.
2-Acetyl-1-alkyl-sn-glycero-3-phosphocholine => 1-Organyl-2-lyso-sn-glycero-3-phosphocholine. 2-Acetyl-1-alkyl-sn-glycero-3-phosphocholine + H2O <=> 1-Organyl-2-lyso-sn-glycero-3-phosphocholine + Acetate (R04452, EC 3.1.1.47). Catalysed by platelet-activating factor acetylhydrolase: 111700329, 111705362, 111711383, 111711412, 111714038; platelet-activating factor acetylhydrolase IB subunit alpha: Lis-1 (111706678); platelet-activating factor acetylhydrolase IB subunit beta/gamma: Paf-AHalpha (111714510).
1-Organyl-2-lyso-sn-glycero-3-phosphocholine => 2-Acetyl-1-alkyl-sn-glycero-3-phosphocholine. Acetyl-CoA + 1-Organyl-2-lyso-sn-glycero-3-phosphocholine <=> CoA + 2-Acetyl-1-alkyl-sn-glycero-3-phosphocholine (R03437, EC 2.3.1.67). Catalysed by lysophosphatidylcholine acyltransferase / lyso-PAF acetyltransferase: 111702448, 111714703, 111715251.
1-Organyl-2-lyso-sn-glycero-3-phosphocholine => 1-Radyl-2-acyl-sn-glycero-3-phosphocholine. Acyl-CoA + 1-Organyl-2-lyso-sn-glycero-3-phosphocholine <=> CoA + 1-Radyl-2-acyl-sn-glycero-3-phosphocholine (R03438, EC 2.3.1.23). Catalysed by lysophosphatidylcholine acyltransferase / lyso-PAF acetyltransferase: 111702448, 111714703, 111715251.
1-Radyl-2-acyl-sn-glycero-3-phosphocholine => 1-Organyl-2-lyso-sn-glycero-3-phosphocholine. 1-Radyl-2-acyl-sn-glycero-3-phosphocholine + H2O <=> 1-Organyl-2-lyso-sn-glycero-3-phosphocholine + Carboxylate (R07387, EC 3.1.1.4). Catalysed by secretory phospholipase A2: GXIVsPLA2, 111706257, 111708238, 111711922, 111716294; phospholipase B1, membrane-associated: 111697031; calcium-independent phospholipase A2: iPLA2-VIA.
2-Acyl-1-alkyl-sn-glycero-3-phosphate => 1-Alkyl-2-acylglycerol. 2-Acyl-1-alkyl-sn-glycero-3-phosphate + H2O <=> 1-Alkyl-2-acylglycerol + Orthophosphate (R04162, EC 3.1.3.4). Catalysed by phospholipid phosphatase: 111698330, 111699437, 111702610, 111709828.
1-Alkyl-2-acylglycerol => 1-Alkyl-2-acylglycerophosphoethanolamine. CDP-ethanolamine + 1-Alkyl-2-acylglycerol <=> CMP + 1-Alkyl-2-acylglycerophosphoethanolamine (R06364, EC 2.7.8.1). Catalysed by ethanolaminephosphotransferase: 111712615; choline/ethanolamine phosphotransferase: bbc.
1-Alkyl-2-acylglycerophosphoethanolamine => O-1-Alk-1-enyl-2-acyl-sn-glycero-3-phosphoethanolamine. 1-Alkyl-2-acylglycerophosphoethanolamine + 2 Ferrocytochrome b5 + Oxygen + 2 H+ <=> O-1-Alk-1-enyl-2-acyl-sn-glycero-3-phosphoethanolamine + 2 Ferricytochrome b5 + 2 H2O (R04571, EC 1.14.19.77). Catalysed by plasmanylethanolamine desaturase: Kua (111714086).
1-Alkyl-2-acylglycerol => 1-Radyl-2-acyl-sn-glycero-3-phosphocholine. 1-Alkyl-2-acylglycerol + CDP-choline <=> 1-Radyl-2-acyl-sn-glycero-3-phosphocholine + CMP (R07389, EC 2.7.8.2). Catalysed by choline/ethanolamine phosphotransferase: bbc.
Galactosyl-1-alkyl-2-acylglycerol => Seminolipid. 3'-Phosphoadenylyl sulfate + Galactosyl-1-alkyl-2-acylglycerol <=> Adenosine 3',5'-bisphosphate + Seminolipid (R10805, EC 2.8.2.11). Catalysed by galactosylceramide sulfotransferase: 111695808, 111709577, 111715887.
